IMP biosynthesis via salvage pathway in Terribacillus aidingensis

Class: Purine metabolism. Proteins placed by automatic annotation (unreviewed entries).

Sub-pathway: IMP from hypoxanthine
Step 1 of 1: hypoxanthine phosphoribosyltransferase (EC 2.4.2.8). Genes: SAMN05421503_3513 (A0A285P9R7)
  IMP + diphosphate = hypoxanthine + 5-phospho-alpha-D-ribose 1-diphosphate [RHEA:17973]
  GMP + diphosphate = guanine + 5-phospho-alpha-D-ribose 1-diphosphate [RHEA:25424]
